Amino sugar and nucleotide sugar metabolism - Rugositalea oryzae
KEGG pathway rhz00520
Organism: Rugositalea oryzae (Prokaryotes > Bacteria > Alphaproteobacteria > Rugositalea)
The steps and any description are KEGG's general ones. This genome's genes are matched to them by orthology.
Class: Metabolism > Glycan biosynthesis and metabolism

[UDP-MurNAc biosynthesis, Fru-6P => UDP-MurNAc (module M00995, complete in this genome)]
1) D-Fructose 6-phosphate => D-Glucosamine 6-phosphate. L-Glutamine + D-Fructose 6-phosphate <=> L-Glutamate + D-Glucosamine 6-phosphate (R00768, EC 2.6.1.16). Catalysed by glutamine---fructose-6-phosphate transaminase (isomerizing): RHPLAN_06770, RHPLAN_35550.
2) D-Glucosamine 6-phosphate <=> alpha-D-Glucosamine 1-phosphate. alpha-D-Glucosamine 1-phosphate <=> D-Glucosamine 6-phosphate (R02060, EC 5.4.2.10). Catalysed by phosphoglucosamine mutase: RHPLAN_60010.
3) alpha-D-Glucosamine 1-phosphate => N-Acetyl-alpha-D-glucosamine 1-phosphate. Acetyl-CoA + alpha-D-Glucosamine 1-phosphate <=> CoA + N-Acetyl-alpha-D-glucosamine 1-phosphate (R05332, EC 2.3.1.157). Catalysed by bifunctional UDP-N-acetylglucosamine pyrophosphorylase / glucosamine-1-phosphate N-acetyltransferase: RHPLAN_35540.
4) N-Acetyl-alpha-D-glucosamine 1-phosphate => UDP-N-acetyl-alpha-D-glucosamine. UTP + N-Acetyl-alpha-D-glucosamine 1-phosphate <=> Diphosphate + UDP-N-acetyl-alpha-D-glucosamine (R00416, EC 2.7.7.23). Catalysed by bifunctional UDP-N-acetylglucosamine pyrophosphorylase / glucosamine-1-phosphate N-acetyltransferase: RHPLAN_35540.
5) UDP-N-acetyl-alpha-D-glucosamine => UDP-N-acetyl-3-(1-carboxyvinyl)-D-glucosamine. Phosphoenolpyruvate + UDP-N-acetyl-alpha-D-glucosamine <=> UDP-N-acetyl-3-(1-carboxyvinyl)-D-glucosamine + Orthophosphate (R00660, EC 2.5.1.7). Catalysed by UDP-N-acetylglucosamine 1-carboxyvinyltransferase: RHPLAN_06740, RHPLAN_63410.
6) UDP-N-acetyl-3-(1-carboxyvinyl)-D-glucosamine => UDP-N-acetylmuramate. UDP-N-acetylmuramate + NAD+ <=> UDP-N-acetyl-3-(1-carboxyvinyl)-D-glucosamine + NADH + H+ (R03191, EC 1.3.1.98). Catalysed by UDP-N-acetylmuramate dehydrogenase: RHPLAN_58380. Alternatively: UDP-N-acetylmuramate + NADP+ <=> UDP-N-acetyl-3-(1-carboxyvinyl)-D-glucosamine + NADPH + H+ (R03192, EC 1.3.1.98). Catalysed by UDP-N-acetylmuramate dehydrogenase: RHPLAN_58380.

[UDP-Glc biosynthesis, Glc => UDP-Glc (module M00549, complete in this genome)]
1) alpha-D-Glucose => alpha-D-Glucose 6-phosphate. Polyphosphate + alpha-D-Glucose <=> Polyphosphate + alpha-D-Glucose 6-phosphate (R02189, EC 2.7.1.63). Catalysed by polyphosphate glucokinase: RHPLAN_25780.
2) alpha-D-Glucose 6-phosphate <=> D-Glucose 1-phosphate. D-Glucose 1-phosphate <=> alpha-D-Glucose 6-phosphate (R00959, EC 5.4.2.2). Catalysed by phosphomannomutase / phosphoglucomutase: RHPLAN_67310.
3) D-Glucose 1-phosphate <=> UDP-glucose. UTP + D-Glucose 1-phosphate <=> Diphosphate + UDP-glucose (R00289, EC 2.7.7.9). Catalysed by UTP--glucose-1-phosphate uridylyltransferase: RHPLAN_17050.

[UDP-Xyl/L-Ara biosynthesis, UDP-Glc => UDP-Xyl => UDP-L-Ala (module M00997, complete in this genome)]
1) UDP-glucose => UDP-glucuronate. UDP-glucose + H2O + 2 NAD+ <=> UDP-glucuronate + 2 NADH + 2 H+ (R00286, EC 1.1.1.22). Catalysed by UDPglucose 6-dehydrogenase: RHPLAN_51940, RHPLAN_67410.
2) UDP-glucuronate => UDP-D-xylose. UDP-glucuronate <=> UDP-D-xylose + CO2 (R01384, EC 4.1.1.35). Catalysed by UDP-glucuronate decarboxylase: RHPLAN_23370, RHPLAN_51930.
3) UDP-D-xylose <=> UDP-L-arabinose. UDP-L-arabinose <=> UDP-D-xylose (R01473, EC 5.1.3.5). Catalysed by UDP-arabinose 4-epimerase: RHPLAN_50430, RHPLAN_53600.

[GDP-Man biosynthesis, Fru-6P => GDP-Man (module M01000, complete in this genome)]
1) D-Fructose 6-phosphate <=> D-Mannose 6-phosphate. D-Mannose 6-phosphate <=> D-Fructose 6-phosphate (R00772, EC 5.3.1.8). Catalysed by mannose-6-phosphate isomerase: RHPLAN_06120; mannose-1-phosphate guanylyltransferase / mannose-6-phosphate isomerase: RHPLAN_49840.
2) D-Mannose 6-phosphate <=> D-Mannose 1-phosphate (R01818, EC 5.4.2.8). Catalysed by phosphomannomutase / phosphoglucomutase: RHPLAN_67310.
3) D-Mannose 1-phosphate <=> GDP-mannose. GTP + D-Mannose 1-phosphate <=> Diphosphate + GDP-mannose (R00885, EC 2.7.7.13). Catalysed by mannose-1-phosphate guanylyltransferase / mannose-6-phosphate isomerase: RHPLAN_49840.

[UDP-MurNAc biosynthesis, anhMurNAc => UDP-MurNAc (module M00996, partly present)]
1) 1,6-Anhydro-N-acetyl-beta-muramate => N-Acetylmuramic acid 6-phosphate. Reaction R12755. No gene is listed for this step.
2) N-Acetylmuramic acid 6-phosphate => N-Acetylmuramate. Reaction R11785. No gene is listed for this step.
3) N-Acetylmuramate => N-Acetylmuramic acid alpha-1-phosphate. N-Acetylmuramate + ATP <=> N-Acetylmuramic acid alpha-1-phosphate + ADP (R11024, EC 2.7.1.221). Catalysed by N-acetylmuramate 1-kinase: RHPLAN_03470.
4) N-Acetylmuramic acid alpha-1-phosphate => UDP-N-acetylmuramate. N-Acetylmuramic acid alpha-1-phosphate + UTP <=> UDP-N-acetylmuramate + Diphosphate (R11025, EC 2.7.7.99). Catalysed by N-acetyl-alpha-D-muramate 1-phosphate uridylyltransferase: RHPLAN_03480.

[Further reactions]
UDP-glucuronate <=> UDP-D-galacturonate (R01385, EC 5.1.3.6). Catalysed by UDP-glucuronate 4-epimerase: RHPLAN_42490.
UDP-glucose <=> UDP-alpha-D-galactose (R00291, EC 5.1.3.2). Catalysed by UDP-glucose 4-epimerase: RHPLAN_50160, RHPLAN_50700.
N-Acetyl-D-glucosamine 6-phosphate => D-Glucosamine 6-phosphate. N-Acetyl-D-glucosamine 6-phosphate + H2O <=> D-Glucosamine 6-phosphate + Acetate (R02059, EC 3.5.1.25). Catalysed by N-acetylglucosamine-6-phosphate deacetylase: RHPLAN_06730.
N-Acetyl-D-glucosamine => N-Acetyl-alpha-D-glucosamine 1-phosphate. N-Acetyl-D-glucosamine + ATP <=> N-Acetyl-alpha-D-glucosamine 1-phosphate + ADP (R08968, EC 2.7.1.162, 2.7.1.-). Catalysed by N-acetylmuramate 1-kinase: RHPLAN_03470.
D-Glucosamine => D-Glucosamine 6-phosphate. ATP + D-Glucosamine <=> ADP + D-Glucosamine 6-phosphate (R01961, EC 2.7.1.8). Catalysed by glucosamine kinase: RHPLAN_06750.
Chitobiose => N-Acetyl-D-glucosamine. Chitobiose + H2O <=> 2 N-Acetyl-D-glucosamine (R00022, EC 3.2.1.52). Catalysed by beta-N-acetylhexosaminidase: RHPLAN_18200, RHPLAN_34320.
N-Acetylmuramic acid 6-phosphate <=> N-Acetyl-D-glucosamine 6-phosphate. (R)-Lactate + N-Acetyl-D-glucosamine 6-phosphate <=> N-Acetylmuramic acid 6-phosphate + H2O (R08555, EC 4.2.1.126). Catalysed by N-acetylmuramic acid 6-phosphate etherase: RHPLAN_06760.
alpha-D-Glucose 6-phosphate <=> beta-D-Fructose 6-phosphate (R02740, EC 5.3.1.9). Catalysed by glucose-6-phosphate isomerase: RHPLAN_15520; transaldolase / glucose-6-phosphate isomerase: RHPLAN_25730.
alpha-D-Glucose 6-phosphate <=> D-Fructose 6-phosphate (R13199, EC 5.3.1.9). Catalysed by glucose-6-phosphate isomerase: RHPLAN_15520; transaldolase / glucose-6-phosphate isomerase: RHPLAN_25730.
D-Glucose 1-phosphate <=> CDP-glucose. CTP + D-Glucose 1-phosphate <=> Diphosphate + CDP-glucose (R00956, EC 2.7.7.33). Catalysed by glucose-1-phosphate cytidylyltransferase: RHPLAN_10740.
D-Glucose 1-phosphate => dTDP-glucose. dTTP + D-Glucose 1-phosphate <=> Diphosphate + dTDP-glucose (R02328, EC 2.7.7.24). Catalysed by glucose-1-phosphate thymidylyltransferase: RHPLAN_51820.
D-Mannose => D-Mannose 6-phosphate. Protein N(pi)-phospho-L-histidine + D-Mannose <=> Protein histidine + D-Mannose 6-phosphate (R02630, EC 2.7.1.191). Catalysed by mannose PTS system EIIA component: RHPLAN_67620.

[Modules complete in this genome]
UDP-Glc biosynthesis, Glc => UDP-Glc (M00549)
UDP-GlcNAc biosynthesis, prokaryotes, Fru-6P => UDP-GlcNAc (M00909)
UDP-MurNAc biosynthesis, Fru-6P => UDP-MurNAc (M00995)
UDP-Xyl/L-Ara biosynthesis, UDP-Glc => UDP-Xyl => UDP-L-Ala (M00997)
UDP-GlcA/GalA biosynthesis, UDP-Glc => UDP-GlcA => UDP-GalA (M00999)
GDP-Man biosynthesis, Fru-6P => GDP-Man (M01000)
